# Folate biosynthesis - Pseudomonas brenneri
KEGG pathway pbre00790
Organism: Pseudomonas brenneri (Prokaryotes > Bacteria > other Gammaproteobacteria > Pseudomonas)
Derived from the reference map by orthology, which does not show that the pathway is active here.
Class: Metabolism > Metabolism of cofactors and vitamins

[Tetrahydrofolate biosynthesis, GTP => THF (module M00126, complete in this genome)]
1) GTP => Formamidopyrimidine nucleoside triphosphate. GTP + H2O <=> Formamidopyrimidine nucleoside triphosphate (R00428, EC 3.5.4.16). Catalysed by GTP cyclohydrolase IA: folE (QDY63_20255); GTP cyclohydrolase IB: folE2 (QDY63_00735).
2) Formamidopyrimidine nucleoside triphosphate => 2,5-Diaminopyrimidine nucleoside triphosphate. Formamidopyrimidine nucleoside triphosphate + H2O <=> 2,5-Diaminopyrimidine nucleoside triphosphate + Formate (R05046, EC 3.5.4.16). Catalysed by GTP cyclohydrolase IA: folE; GTP cyclohydrolase IB: folE2.
3) 2,5-Diaminopyrimidine nucleoside triphosphate <=> 2,5-Diamino-6-(5'-triphosphoryl-3',4'-trihydroxy-2'-oxopentyl)-amino-4-oxopyrimidine (R05048, EC 3.5.4.16). Catalysed by GTP cyclohydrolase IA: folE; GTP cyclohydrolase IB: folE2.
4) 2,5-Diamino-6-(5'-triphosphoryl-3',4'-trihydroxy-2'-oxopentyl)-amino-4-oxopyrimidine => 7,8-Dihydroneopterin 3'-triphosphate. 7,8-Dihydroneopterin 3'-triphosphate + H2O <=> 2,5-Diamino-6-(5'-triphosphoryl-3',4'-trihydroxy-2'-oxopentyl)-amino-4-oxopyrimidine (R04639, EC 3.5.4.16). Catalysed by GTP cyclohydrolase IA: folE; GTP cyclohydrolase IB: folE2.
5) 7,8-Dihydroneopterin 3'-triphosphate => Dihydroneopterin phosphate. Reaction R04638. No gene is listed for this step.
6) Dihydroneopterin phosphate => 7,8-Dihydroneopterin. Reaction R04621. No gene is listed for this step.
* Alternative to steps 5-6: 7,8-Dihydroneopterin 3'-triphosphate => 7,8-Dihydroneopterin. 7,8-Dihydroneopterin 3'-triphosphate + 3 H2O <=> 7,8-Dihydroneopterin + 3 Orthophosphate (R04620, EC 3.1.3.1). Catalysed by alkaline phosphatase D: family.
7) 7,8-Dihydroneopterin => 6-(Hydroxymethyl)-7,8-dihydropterin. 7,8-Dihydroneopterin <=> Glycolaldehyde + 6-(Hydroxymethyl)-7,8-dihydropterin (R03504, EC 4.1.2.25). Catalysed by 7,8-dihydroneopterin aldolase/epimerase/oxygenase: folB (QDY63_27075).
8) 6-(Hydroxymethyl)-7,8-dihydropterin => 6-Hydroxymethyl-7,8-dihydropterin diphosphate. ATP + 6-(Hydroxymethyl)-7,8-dihydropterin <=> AMP + 6-Hydroxymethyl-7,8-dihydropterin diphosphate (R03503, EC 2.7.6.3). Catalysed by 2-amino-4-hydroxy-6-hydroxymethyldihydropteridine diphosphokinase: folK (QDY63_05280), folK (QDY63_27070).
9) From the product of step 7: 6-(Hydroxymethyl)-7,8-dihydropterin => Dihydropteroate. 6-(Hydroxymethyl)-7,8-dihydropterin + 4-Aminobenzoate <=> Dihydropteroate + H2O (R03066, EC 2.5.1.15). Catalysed by dihydropteroate synthase: folP (QDY63_05175).
10) From the product of step 8: 6-Hydroxymethyl-7,8-dihydropterin diphosphate => Dihydropteroate. 6-Hydroxymethyl-7,8-dihydropterin diphosphate + 4-Aminobenzoate <=> Diphosphate + Dihydropteroate (R03067, EC 2.5.1.15). Catalysed by dihydropteroate synthase: folP.
11) Dihydropteroate => Dihydrofolate. ATP + Dihydropteroate + L-Glutamate <=> ADP + Orthophosphate + Dihydrofolate (R02237, EC 6.3.2.12, 6.3.2.17). Catalysed by dihydrofolate synthase / folylpolyglutamate synthase: folC (QDY63_10480).
12) Dihydrofolate <=> Tetrahydrofolate. Tetrahydrofolate + NAD+ <=> Dihydrofolate + NADH + H+ (R00936, EC 1.5.1.3). Catalysed by dihydrofolate reductase: QDY63_28335; dihydromonapterin reductase / dihydrofolate reductase: folM (QDY63_05975). Alternatively: Tetrahydrofolate + NADP+ <=> Dihydrofolate + NADPH + H+ (R00939, EC 1.5.1.3). Catalysed by dihydrofolate reductase: QDY63_28335; dihydromonapterin reductase / dihydrofolate reductase: folM.

[PreQ1 biosynthesis, GTP => 7-Aminomethyl-7-deazaguanine (module M00988, complete in this genome)]
1) GTP => Formamidopyrimidine nucleoside triphosphate. Reaction R00428 (folE, folE2), as in step 1 of module M00126.
2) Formamidopyrimidine nucleoside triphosphate => 2,5-Diaminopyrimidine nucleoside triphosphate. Reaction R05046 (folE, folE2), as in step 2 of module M00126.
3) 2,5-Diaminopyrimidine nucleoside triphosphate => 2,5-Diamino-6-(5'-triphosphoryl-3',4'-trihydroxy-2'-oxopentyl)-amino-4-oxopyrimidine. Reaction R05048 (folE, folE2), as in step 3 of module M00126.
4) 2,5-Diamino-6-(5'-triphosphoryl-3',4'-trihydroxy-2'-oxopentyl)-amino-4-oxopyrimidine => 7,8-Dihydroneopterin 3'-triphosphate. Reaction R04639 (folE, folE2), as in step 4 of module M00126.
5) 7,8-Dihydroneopterin 3'-triphosphate => 6-Carboxy-5,6,7,8-tetrahydropterin. 7,8-Dihydroneopterin 3'-triphosphate + H2O <=> 6-Carboxy-5,6,7,8-tetrahydropterin + Acetaldehyde + Triphosphate (R09959, EC 4.1.2.50). Catalysed by 6-pyruvoyltetrahydropterin/6-carboxytetrahydropterin synthase: queD (QDY63_18680).
6) 6-Carboxy-5,6,7,8-tetrahydropterin => 7-Carboxy-7-carbaguanine. 6-Carboxy-5,6,7,8-tetrahydropterin <=> 7-Carboxy-7-carbaguanine + Ammonia (R10002, EC 4.3.99.3). Catalysed by 7-carboxy-7-deazaguanine synthase: queE (QDY63_22625).
7) 7-Carboxy-7-carbaguanine => 7-Cyano-7-carbaguanine. 2 ATP + Ammonia + 7-Carboxy-7-carbaguanine <=> 2 AMP + 2 Diphosphate + 7-Cyano-7-carbaguanine (R09978, EC 6.3.4.20). Catalysed by 7-cyano-7-deazaguanine synthase: queC (QDY63_22620).
8) 7-Cyano-7-carbaguanine => 7-Aminomethyl-7-carbaguanine. 7-Aminomethyl-7-carbaguanine + 2 NADP+ <=> 7-Cyano-7-carbaguanine + 2 NADPH + 2 H+ (R07605, EC 1.7.1.13). Catalysed by 7-cyano-7-deazaguanine reductase: queF (QDY63_20540).

[Molybdenum cofactor biosynthesis, GTP => molybdenum cofactor (module M00880, complete in this genome)]
1) GTP => (8S)-3',8-Cyclo-7,8-dihydroguanosine 5'-triphosphate. GTP + S-Adenosyl-L-methionine + Reduced acceptor <=> (8S)-3',8-Cyclo-7,8-dihydroguanosine 5'-triphosphate + 5'-Deoxyadenosine + L-Methionine + Acceptor (R09394, EC 4.1.99.22). Catalysed by GTP 3',8-cyclase: moaA (QDY63_16765), QDY63_21510.
2) (8S)-3',8-Cyclo-7,8-dihydroguanosine 5'-triphosphate => Precursor Z. (8S)-3',8-Cyclo-7,8-dihydroguanosine 5'-triphosphate + H2O <=> Precursor Z + Diphosphate (R11372, EC 4.6.1.17). Catalysed by cyclic pyranopterin monophosphate synthase: moaC (QDY63_24145).
3) Precursor Z => Molybdopterin. Precursor Z + 2 Thiocarboxy-[sulfur-carrier protein] <=> Molybdopterin + 2 Sulfur-carrier protein (R09395, EC 2.8.1.12). Catalysed by molybdopterin synthase catalytic subunit: moaE (QDY63_24135).
4) Molybdopterin => Adenylated molybdopterin. ATP + Molybdopterin <=> Diphosphate + Adenylated molybdopterin (R09726, EC 2.7.7.75). Catalysed by molybdopterin adenylyltransferase: moaB (QDY63_14240), moaB (QDY63_19460).
5) Adenylated molybdopterin => Molybdoenzyme molybdenum cofactor. Adenylated molybdopterin + Molybdate <=> Molybdoenzyme molybdenum cofactor + AMP + H2O (R09735, EC 2.10.1.1). Catalysed by molybdopterin molybdotransferase: QDY63_14245, QDY63_19455.

[Further reactions]
* GTP => 2,5-Diamino-6-(5-phospho-D-ribosylamino)pyrimidin-4(3H)-one. GTP + 4 H2O <=> Formate + 2,5-Diamino-6-(5-phospho-D-ribosylamino)pyrimidin-4(3H)-one + 2 Orthophosphate (R00425, EC 3.5.4.25). Catalysed by GTP cyclohydrolase II: ribA (QDY63_26185); 3,4-dihydroxy 2-butanone 4-phosphate synthase / GTP cyclohydrolase II: ribBA (QDY63_26210).
* 7,8-Dihydroneopterin 3'-triphosphate => 6-Pyruvoyltetrahydropterin. 7,8-Dihydroneopterin 3'-triphosphate <=> 6-Pyruvoyltetrahydropterin + Triphosphate (R04286, EC 4.2.3.12). Catalysed by 6-pyruvoyltetrahydropterin/6-carboxytetrahydropterin synthase: queD.
* 7,8-Dihydroneopterin 3'-triphosphate <=> 7,8-Dihydromonapterin 3'-triphosphate (R11082, EC 5.1.99.7). Catalysed by D-erythro-7,8-dihydroneopterin triphosphate epimerase: folX (QDY63_05970).
* 7,8-Dihydroneopterin => 7,8-Dihydroxanthopterin. 7,8-Dihydroneopterin + Oxygen <=> 7,8-Dihydroxanthopterin + Formate + Glycolaldehyde (R11037, EC 1.13.11.81). Catalysed by 7,8-dihydroneopterin aldolase/epimerase/oxygenase: folB.
* 7,8-Dihydroneopterin <=> 7,8-Dihydromonapterin (R11073, EC 5.1.99.8). Catalysed by 7,8-dihydroneopterin aldolase/epimerase/oxygenase: folB.
* 7,8-Dihydromonapterin => 5,6,7,8-Tetrahydromonapterin. 5,6,7,8-Tetrahydromonapterin + NADP+ <=> 7,8-Dihydromonapterin + NADPH + H+ (R11019, EC 1.5.1.50). Catalysed by dihydromonapterin reductase / dihydrofolate reductase: folM.
* Dihydrofolate <=> Folate. Dihydrofolate + NAD+ <=> Folate + NADH + H+ (R02235, EC 1.5.1.3). Catalysed by dihydrofolate reductase: QDY63_28335.
* Folate => Tetrahydrofolate. Tetrahydrofolate + 2 NAD+ <=> Folate + 2 NADH + 2 H+ (R00937, EC 1.5.1.3). Catalysed by dihydrofolate reductase: QDY63_28335.
* Tetrahydrofolate <=> THF-L-glutamate. ATP + Tetrahydrofolate + L-Glutamate <=> ADP + Orthophosphate + THF-L-glutamate (R00942, EC 6.3.2.17). Catalysed by dihydrofolate synthase / folylpolyglutamate synthase: folC.
* Folate => Tetrahydrofolate. Tetrahydrofolate + 2 NADP+ <=> Folate + 2 NADPH + 2 H+ (R00940, EC 1.5.1.3). Catalysed by dihydrofolate reductase: QDY63_28335.
* Dihydrofolate <=> Folate. Dihydrofolate + NADP+ <=> Folate + NADPH + H+ (R02236, EC 1.5.1.3). Catalysed by dihydrofolate reductase: QDY63_28335.
* Tetrahydrobiopterin => 4a-Hydroxytetrahydrobiopterin. L-Phenylalanine + Tetrahydrobiopterin + Oxygen <=> L-Tyrosine + 4a-Hydroxytetrahydrobiopterin (R07211, EC 1.14.16.1). Catalysed by phenylalanine-4-hydroxylase: phhA (QDY63_08950).
* 4a-Hydroxytetrahydrobiopterin => Dihydrobiopterin. 4a-Hydroxytetrahydrobiopterin <=> Dihydrobiopterin + H2O (R04734, EC 4.2.1.96). Catalysed by 4a-hydroxytetrahydrobiopterin dehydratase: QDY63_08945.
* 7,8-Dihydrobiopterin => Tetrahydrobiopterin. Tetrahydrobiopterin + NADP+ <=> 7,8-Dihydrobiopterin + NADPH + H+ (R11765, EC 1.5.1.3). Catalysed by dihydrofolate reductase: QDY63_28335.
* Molybdoenzyme molybdenum cofactor => Guanylyl molybdenum cofactor. Molybdoenzyme molybdenum cofactor + GTP <=> Guanylyl molybdenum cofactor + Diphosphate (R11581, EC 2.7.7.77). Catalysed by molybdenum cofactor guanylyltransferase: mobA (QDY63_19465).
* Molybdoenzyme molybdenum cofactor => Cytidylyl molybdenum cofactor. Molybdoenzyme molybdenum cofactor + CTP <=> Cytidylyl molybdenum cofactor + Diphosphate (R11582, EC 2.7.7.76). Catalysed by molybdenum cofactor cytidylyltransferase: QDY63_21605.
* Chorismate => 4-Amino-4-deoxychorismate. Chorismate + L-Glutamine <=> 4-Amino-4-deoxychorismate + L-Glutamate (R01716, EC 2.6.1.85). Catalysed by para-aminobenzoate synthetase component I: pabB (QDY63_21215).
* 4-Amino-4-deoxychorismate => 4-Aminobenzoate. 4-Amino-4-deoxychorismate <=> 4-Aminobenzoate + Pyruvate (R05553, EC 4.1.3.38). Catalysed by 4-amino-4-deoxychorismate lyase: pabC (QDY63_21540).
* THF-polyglutamate <=> THF-polyglutamate. ATP + THF-polyglutamate(n) + L-Glutamate <=> ADP + Orthophosphate + THF-polyglutamate(n+1) (R04241, EC 6.3.2.17). Catalysed by dihydrofolate synthase / folylpolyglutamate synthase: folC.

[Other genes on the map]
* QDY63_25060: alkaline phosphatase
* [EC:3.1.3.1]

[Modules complete in this genome]
* Tetrahydrofolate biosynthesis, GTP => THF (M00126)
* Molybdenum cofactor biosynthesis, GTP => molybdenum cofactor (M00880)
* PreQ1 biosynthesis, GTP => 7-Aminomethyl-7-deazaguanine (M00988)
